# Fatty acid biosynthesis - Dermochelys coriacea (leatherback sea turtle)
KEGG pathway dcc00061
Organism: Dermochelys coriacea (leatherback sea turtle) (Eukaryotes > Animals > Reptiles > Testudines)
The steps and any description are KEGG's general ones. This genome's genes are matched to them by orthology.
Class: Metabolism > Lipid metabolism

## Fatty acid biosynthesis, elongation (module M00083, complete in this genome)
Step 1: Acetyl-[acyl-carrier protein] + Malonyl-[acyl-carrier protein] => Acetoacetyl-[acp]. Acetyl-[acyl-carrier protein] + Malonyl-[acyl-carrier protein] <=> Acetoacetyl-[acp] + CO2 + Acyl-carrier protein (R04355, EC 2.3.1.179, 2.3.1.85). Catalysed by fatty acid synthase, animal type: FASN (119842806); 3-oxoacyl-[acyl-carrier-protein] synthase II: OXSM (119850878).
Step 2: Acetoacetyl-[acp] <=> (3R)-3-Hydroxybutanoyl-[acyl-carrier protein]. (3R)-3-Hydroxybutanoyl-[acyl-carrier protein] + NADP+ <=> Acetoacetyl-[acp] + NADPH + H+ (R04533, EC 2.3.1.85, 1.1.1.-). Catalysed by fatty acid synthase, animal type: FASN; carbonyl reductase 4 / 3-oxoacyl-[acyl-carrier protein] reductase beta subunit: CBR4 (119854818).
Step 3: (3R)-3-Hydroxybutanoyl-[acyl-carrier protein] <=> But-2-enoyl-[acyl-carrier protein]. (3R)-3-Hydroxybutanoyl-[acyl-carrier protein] <=> But-2-enoyl-[acyl-carrier protein] + H2O (R04428, EC 2.3.1.85, 4.2.1.-). Catalysed by fatty acid synthase, animal type: FASN; 3-hydroxyacyl-thioester dehydratase, animal type: HTD2 (119858832).
Step 4: But-2-enoyl-[acyl-carrier protein] <=> Butyryl-[acp]. Butyryl-[acp] + NADP+ <=> But-2-enoyl-[acyl-carrier protein] + NADPH + H+ (R04430, EC 2.3.1.85, 1.3.1.-). Catalysed by fatty acid synthase, animal type: FASN; mitochondrial enoyl-[acyl-carrier protein] reductase / trans-2-enoyl-CoA reductase: MECR (119845459).
Step 5: Butyryl-[acp] + Malonyl-[acyl-carrier protein] => 3-Oxohexanoyl-[acp]. Butyryl-[acp] + Malonyl-[acyl-carrier protein] <=> 3-Oxohexanoyl-[acp] + CO2 + Acyl-carrier protein (R04952, EC 2.3.1.179, 2.3.1.85). Catalysed by fatty acid synthase, animal type: FASN; 3-oxoacyl-[acyl-carrier-protein] synthase II: OXSM.
Step 6: 3-Oxohexanoyl-[acp] <=> (3R)-3-Hydroxyhexanoyl-[acyl-carrier protein]. (3R)-3-Hydroxyhexanoyl-[acyl-carrier protein] + NADP+ <=> 3-Oxohexanoyl-[acp] + NADPH + H+ (R04953, EC 2.3.1.85, 1.1.1.-). Catalysed by fatty acid synthase, animal type: FASN; carbonyl reductase 4 / 3-oxoacyl-[acyl-carrier protein] reductase beta subunit: CBR4.
Step 7: (3R)-3-Hydroxyhexanoyl-[acyl-carrier protein] <=> trans-Hex-2-enoyl-[acp]. (3R)-3-Hydroxyhexanoyl-[acyl-carrier protein] <=> trans-Hex-2-enoyl-[acp] + H2O (R04954, EC 2.3.1.85, 4.2.1.-). Catalysed by fatty acid synthase, animal type: FASN; 3-hydroxyacyl-thioester dehydratase, animal type: HTD2.
Step 8: trans-Hex-2-enoyl-[acp] <=> Hexanoyl-[acp]. Hexanoyl-[acp] + NADP+ <=> trans-Hex-2-enoyl-[acp] + NADPH + H+ (R04956, EC 2.3.1.85, 1.3.1.-). Catalysed by fatty acid synthase, animal type: FASN; mitochondrial enoyl-[acyl-carrier protein] reductase / trans-2-enoyl-CoA reductase: MECR.
Step 9: Hexanoyl-[acp] + Malonyl-[acyl-carrier protein] => 3-Oxooctanoyl-[acp]. Hexanoyl-[acp] + Malonyl-[acyl-carrier protein] <=> 3-Oxooctanoyl-[acp] + CO2 + Acyl-carrier protein (R04957, EC 2.3.1.179, 2.3.1.85). Catalysed by fatty acid synthase, animal type: FASN; 3-oxoacyl-[acyl-carrier-protein] synthase II: OXSM.
Step 10: 3-Oxooctanoyl-[acp] <=> (3R)-3-Hydroxyoctanoyl-[acyl-carrier protein]. (3R)-3-Hydroxyoctanoyl-[acyl-carrier protein] + NADP+ <=> 3-Oxooctanoyl-[acp] + NADPH + H+ (R04536, EC 2.3.1.85, 1.1.1.-). Catalysed by fatty acid synthase, animal type: FASN; carbonyl reductase 4 / 3-oxoacyl-[acyl-carrier protein] reductase beta subunit: CBR4.
Step 11: (3R)-3-Hydroxyoctanoyl-[acyl-carrier protein] <=> trans-Oct-2-enoyl-[acp]. (3R)-3-Hydroxyoctanoyl-[acyl-carrier protein] <=> trans-Oct-2-enoyl-[acp] + H2O (R04537, EC 2.3.1.85, 4.2.1.-). Catalysed by fatty acid synthase, animal type: FASN; 3-hydroxyacyl-thioester dehydratase, animal type: HTD2.
Step 12: trans-Oct-2-enoyl-[acp] <=> Octanoyl-[acp]. Octanoyl-[acp] + NADP+ <=> trans-Oct-2-enoyl-[acp] + NADPH + H+ (R04959, EC 2.3.1.85, 1.3.1.-). Catalysed by fatty acid synthase, animal type: FASN; mitochondrial enoyl-[acyl-carrier protein] reductase / trans-2-enoyl-CoA reductase: MECR.
Step 13: Octanoyl-[acp] + Malonyl-[acyl-carrier protein] => 3-Oxodecanoyl-[acp]. Octanoyl-[acp] + Malonyl-[acyl-carrier protein] <=> 3-Oxodecanoyl-[acp] + CO2 + Acyl-carrier protein (R04960, EC 2.3.1.179, 2.3.1.85). Catalysed by fatty acid synthase, animal type: FASN; 3-oxoacyl-[acyl-carrier-protein] synthase II: OXSM.
Step 14: 3-Oxodecanoyl-[acp] <=> (3R)-3-Hydroxydecanoyl-[acyl-carrier protein]. (3R)-3-Hydroxydecanoyl-[acyl-carrier protein] + NADP+ <=> 3-Oxodecanoyl-[acp] + NADPH (R04534, EC 2.3.1.85, 1.1.1.-). Catalysed by fatty acid synthase, animal type: FASN; carbonyl reductase 4 / 3-oxoacyl-[acyl-carrier protein] reductase beta subunit: CBR4.
Step 15: (3R)-3-Hydroxydecanoyl-[acyl-carrier protein] <=> trans-Dec-2-enoyl-[acp]. (3R)-3-Hydroxydecanoyl-[acyl-carrier protein] <=> trans-Dec-2-enoyl-[acp] + H2O (R04535, EC 2.3.1.85, 4.2.1.-). Catalysed by fatty acid synthase, animal type: FASN; 3-hydroxyacyl-thioester dehydratase, animal type: HTD2.
Step 16: trans-Dec-2-enoyl-[acp] <=> Decanoyl-[acp]. Decanoyl-[acp] + NADP+ <=> trans-Dec-2-enoyl-[acp] + NADPH + H+ (R04962, EC 2.3.1.85, 1.3.1.-). Catalysed by fatty acid synthase, animal type: FASN; mitochondrial enoyl-[acyl-carrier protein] reductase / trans-2-enoyl-CoA reductase: MECR.
Step 17: Decanoyl-[acp] + Malonyl-[acyl-carrier protein] => 3-Oxododecanoyl-[acp]. Decanoyl-[acp] + Malonyl-[acyl-carrier protein] <=> 3-Oxododecanoyl-[acp] + CO2 + Acyl-carrier protein (R04963, EC 2.3.1.179, 2.3.1.85). Catalysed by fatty acid synthase, animal type: FASN; 3-oxoacyl-[acyl-carrier-protein] synthase II: OXSM.
Step 18: 3-Oxododecanoyl-[acp] <=> (3R)-3-Hydroxydodecanoyl-[acyl-carrier protein]. (3R)-3-Hydroxydodecanoyl-[acyl-carrier protein] + NADP+ <=> 3-Oxododecanoyl-[acp] + NADPH + H+ (R04964, EC 2.3.1.85, 1.1.1.-). Catalysed by fatty acid synthase, animal type: FASN; carbonyl reductase 4 / 3-oxoacyl-[acyl-carrier protein] reductase beta subunit: CBR4.
Step 19: (3R)-3-Hydroxydodecanoyl-[acyl-carrier protein] <=> trans-Dodec-2-enoyl-[acp]. (3R)-3-Hydroxydodecanoyl-[acyl-carrier protein] <=> trans-Dodec-2-enoyl-[acp] + H2O (R04965, EC 2.3.1.85, 4.2.1.-). Catalysed by fatty acid synthase, animal type: FASN; 3-hydroxyacyl-thioester dehydratase, animal type: HTD2.
Step 20: trans-Dodec-2-enoyl-[acp] <=> Dodecanoyl-[acyl-carrier protein]. Dodecanoyl-[acyl-carrier protein] + NADP+ <=> trans-Dodec-2-enoyl-[acp] + NADPH + H+ (R04725, EC 2.3.1.85, 1.3.1.-). Catalysed by fatty acid synthase, animal type: FASN; mitochondrial enoyl-[acyl-carrier protein] reductase / trans-2-enoyl-CoA reductase: MECR.
Step 21: Dodecanoyl-[acyl-carrier protein] + Malonyl-[acyl-carrier protein] => 3-Oxotetradecanoyl-[acp]. Dodecanoyl-[acyl-carrier protein] + Malonyl-[acyl-carrier protein] <=> 3-Oxotetradecanoyl-[acp] + CO2 + Acyl-carrier protein (R04726, EC 2.3.1.179, 2.3.1.85). Catalysed by fatty acid synthase, animal type: FASN; 3-oxoacyl-[acyl-carrier-protein] synthase II: OXSM.
Step 22: 3-Oxotetradecanoyl-[acp] <=> (3R)-3-Hydroxytetradecanoyl-[acyl-carrier protein]. (3R)-3-Hydroxytetradecanoyl-[acyl-carrier protein] + NADP+ <=> 3-Oxotetradecanoyl-[acp] + NADPH + H+ (R04566, EC 2.3.1.85, 1.1.1.-). Catalysed by fatty acid synthase, animal type: FASN; carbonyl reductase 4 / 3-oxoacyl-[acyl-carrier protein] reductase beta subunit: CBR4.
Step 23: (3R)-3-Hydroxytetradecanoyl-[acyl-carrier protein] <=> trans-Tetradec-2-enoyl-[acp]. (3R)-3-Hydroxytetradecanoyl-[acyl-carrier protein] <=> trans-Tetradec-2-enoyl-[acp] + H2O (R04568, EC 2.3.1.85, 4.2.1.-). Catalysed by fatty acid synthase, animal type: FASN; 3-hydroxyacyl-thioester dehydratase, animal type: HTD2.
Step 24: trans-Tetradec-2-enoyl-[acp] <=> Tetradecanoyl-[acp]. Tetradecanoyl-[acp] + NADP+ <=> trans-Tetradec-2-enoyl-[acp] + NADPH + H+ (R04967, EC 2.3.1.85, 1.3.1.-). Catalysed by fatty acid synthase, animal type: FASN; mitochondrial enoyl-[acyl-carrier protein] reductase / trans-2-enoyl-CoA reductase: MECR.
Step 25: Tetradecanoyl-[acp] + Malonyl-[acyl-carrier protein] => 3-Oxohexadecanoyl-[acp]. Tetradecanoyl-[acp] + Malonyl-[acyl-carrier protein] <=> 3-Oxohexadecanoyl-[acp] + CO2 + Acyl-carrier protein (R04968, EC 2.3.1.179, 2.3.1.85). Catalysed by fatty acid synthase, animal type: FASN; 3-oxoacyl-[acyl-carrier-protein] synthase II: OXSM.
Step 26: 3-Oxohexadecanoyl-[acp] <=> (3R)-3-Hydroxypalmitoyl-[acyl-carrier protein]. (3R)-3-Hydroxypalmitoyl-[acyl-carrier protein] + NADP+ <=> 3-Oxohexadecanoyl-[acp] + NADPH + H+ (R04543, EC 2.3.1.85, 1.1.1.-). Catalysed by fatty acid synthase, animal type: FASN; carbonyl reductase 4 / 3-oxoacyl-[acyl-carrier protein] reductase beta subunit: CBR4.
Step 27: (3R)-3-Hydroxypalmitoyl-[acyl-carrier protein] <=> trans-Hexadec-2-enoyl-[acp]. (3R)-3-Hydroxypalmitoyl-[acyl-carrier protein] <=> trans-Hexadec-2-enoyl-[acp] + H2O (R04544, EC 2.3.1.85, 4.2.1.-). Catalysed by fatty acid synthase, animal type: FASN; 3-hydroxyacyl-thioester dehydratase, animal type: HTD2.
Step 28: trans-Hexadec-2-enoyl-[acp] <=> Hexadecanoyl-[acp]. Hexadecanoyl-[acp] + NADP+ <=> trans-Hexadec-2-enoyl-[acp] + NADPH + H+ (R04970, EC 2.3.1.85, 1.3.1.-). Catalysed by fatty acid synthase, animal type: FASN; mitochondrial enoyl-[acyl-carrier protein] reductase / trans-2-enoyl-CoA reductase: MECR.

## Fatty acid biosynthesis, initiation (module M00082, complete in this genome)
Step 1: Acetyl-CoA <=> Malonyl-CoA. ATP + Acetyl-CoA + HCO3- <=> ADP + Orthophosphate + Malonyl-CoA (R00742, EC 6.4.1.2). Catalysed by acetyl-CoA carboxylase / biotin carboxylase 2: ACACB (119843568); acetyl-CoA carboxylase / biotin carboxylase 1: ACACA (119844698).
Step 2: Malonyl-CoA => Malonyl-[acyl-carrier protein]. Malonyl-CoA + Acyl-carrier protein <=> CoA + Malonyl-[acyl-carrier protein] (R01626, EC 2.3.1.39, 2.3.1.85). Catalysed by [acyl-carrier-protein] S-malonyltransferase: MCAT (119861572); fatty acid synthase, animal type: FASN.
Step 3: From the substrate of step 1: Acetyl-CoA => Acetyl-[acyl-carrier protein]. Acetyl-CoA + Acyl-carrier protein <=> CoA + Acetyl-[acyl-carrier protein] (R01624, EC 2.3.1.85). Catalysed by fatty acid synthase, animal type: FASN.
Step 4: Acetyl-[acyl-carrier protein] + Malonyl-[acyl-carrier protein] => Acetoacetyl-[acp]. Reaction R04355 (FASN, OXSM), as in step 1 of module M00083.

## Further reactions
* Hexadecanoic acid => Palmitoyl-CoA. ATP + Hexadecanoic acid + CoA <=> AMP + Palmitoyl-CoA + Diphosphate (R01280, EC 6.2.1.3). Catalysed by long-chain-fatty-acid---CoA ligase: ACSL1 (119854708), ACSL5 (119859317), ACSL6 (119860384), ACSL3 (119861265), ACSL4 (119861864); long-chain-fatty-acid---CoA ligase: ACSBG2 (119848261), ACSBG1 (119862927).
* Acyl-[acyl-carrier protein] + Malonyl-[acyl-carrier protein] => 3-Oxoacyl-[acyl-carrier protein]. Acyl-[acyl-carrier protein] + Malonyl-[acyl-carrier protein] <=> 3-Oxoacyl-[acyl-carrier protein] + CO2 + Acyl-carrier protein (R02768, EC 2.3.1.179). Catalysed by 3-oxoacyl-[acyl-carrier-protein] synthase II: OXSM.
* 3-Oxoacyl-[acyl-carrier protein] <=> (3R)-3-Hydroxyacyl-[acyl-carrier protein]. (3R)-3-Hydroxyacyl-[acyl-carrier protein] + NADP+ <=> 3-Oxoacyl-[acyl-carrier protein] + NADPH + H+ (R02767, EC 1.1.1.-). Catalysed by carbonyl reductase 4 / 3-oxoacyl-[acyl-carrier protein] reductase beta subunit: CBR4.
* (3R)-3-Hydroxyacyl-[acyl-carrier protein] <=> trans-2,3-Dehydroacyl-[acyl-carrier protein]. (3R)-3-Hydroxyacyl-[acyl-carrier protein] <=> trans-2,3-Dehydroacyl-[acyl-carrier protein] + H2O (R10208, EC 4.2.1.-). Catalysed by 3-hydroxyacyl-thioester dehydratase, animal type: HTD2.
* trans-2,3-Dehydroacyl-[acyl-carrier protein] <=> Acyl-[acyl-carrier protein]. Acyl-[acyl-carrier protein] + NADP+ <=> trans-2,3-Dehydroacyl-[acyl-carrier protein] + NADPH + H+ (R01404, EC 1.3.1.-). Catalysed by fatty acid synthase, animal type: FASN; mitochondrial enoyl-[acyl-carrier protein] reductase / trans-2-enoyl-CoA reductase: MECR.
* Hexadecanoyl-[acp] + Malonyl-[acyl-carrier protein] => 3-Oxostearoyl-[acp]. Hexadecanoyl-[acp] + Malonyl-[acyl-carrier protein] <=> 3-Oxostearoyl-[acp] + Acyl-carrier protein + CO2 (R07762, EC 2.3.1.179). Catalysed by 3-oxoacyl-[acyl-carrier-protein] synthase II: OXSM.
* Octanoyl-[acp] => Octanoic acid. Octanoyl-[acp] + H2O <=> Acyl-carrier protein + Octanoic acid (R08157, EC 3.1.2.21). Catalysed by medium-chain acyl-[acyl-carrier-protein] hydrolase: OLAH (119852288).
* Decanoyl-[acp] => Decanoic acid. Decanoyl-[acp] + H2O <=> Acyl-carrier protein + Decanoic acid (R08158, EC 3.1.2.21). Catalysed by medium-chain acyl-[acyl-carrier-protein] hydrolase: OLAH.
* Dodecanoyl-[acyl-carrier protein] => Dodecanoic acid. Dodecanoyl-[acyl-carrier protein] + H2O <=> Acyl-carrier protein + Dodecanoic acid (R04014, EC 3.1.2.21). Catalysed by medium-chain acyl-[acyl-carrier-protein] hydrolase: OLAH.
* Tetradecanoyl-[acp] => Tetradecanoic acid. Tetradecanoyl-[acp] + H2O <=> Acyl-carrier protein + Tetradecanoic acid (R08159, EC 3.1.2.14). Catalysed by fatty acid synthase, animal type: FASN.
* Hexadecanoyl-[acp] => Hexadecanoic acid. Hexadecanoyl-[acp] + H2O <=> Acyl-carrier protein + Hexadecanoic acid (R01706, EC 2.3.1.85). Catalysed by fatty acid synthase, animal type: FASN.
* Malonyl-CoA + Acetyl-CoA => Long-chain fatty acid. Acetyl-CoA + n Malonyl-CoA + 2n NADPH + 2n H+ <=> Long-chain fatty acid + n CO2 + 2n NADP+ + (n+1) CoA + n H2O (R05188, EC 2.3.1.85). Catalysed by fatty acid synthase, animal type: FASN.
* Long-chain fatty acid => Long-chain acyl-CoA. ATP + Long-chain fatty acid + CoA <=> AMP + Diphosphate + Long-chain acyl-CoA (R00390, EC 6.2.1.3). Catalysed by long-chain-fatty-acid---CoA ligase: ACSL1, ACSL5, ACSL6, ACSL3, ACSL4; long-chain-fatty-acid---CoA ligase: ACSBG2, ACSBG1.
* Malonate => Malonyl-CoA. ATP + Malonate + CoA <=> AMP + Diphosphate + Malonyl-CoA (R12300, EC 6.2.1.76, 6.2.1.-). Catalysed by malonyl-CoA/methylmalonyl-CoA synthetase: ACSF3 (119841215).
* Long-chain acyl-[acyl-carrier protein] => Long-chain fatty acid. Long-chain acyl-[acyl-carrier protein] + H2O <=> Acyl-carrier protein + Long-chain fatty acid (R12329, EC 3.1.2.21). Catalysed by medium-chain acyl-[acyl-carrier-protein] hydrolase: OLAH.

## Other genes on the map
* HSD17B8 (119842600): (3R)-3-hydroxyacyl-CoA dehydrogenase isoform X1 [K13370; EC 1.1.1.62, 1.1.1.239]

## Modules complete in this genome
* beta-Oxidation, acyl-CoA synthesis (M00086)
* Fatty acid biosynthesis, initiation (M00082)
* Fatty acid biosynthesis, elongation (M00083)
* Fatty acid biosynthesis in mitochondria, animals (M00873)
